Organism: Medicago truncatula
Source: MapMan bin assignment (PLAZA 5.0)

Genes assigned to this bin (1):
- Medtr1g071370

MapMan bin: Protein modification > phosphorylation > protein serine/threonine phosphatase superfamily > PPM/PP2C Mn/Mg-dependent phosphatase families > clade J phosphatase
Identifier: 18.4.25.2.10
Parent bin: Protein modification > phosphorylation > protein serine/threonine phosphatase superfamily > PPM/PP2C Mn/Mg-dependent phosphatase families
